Biosynthesis of various plant secondary metabolites - Orrella dioscoreae
KEGG pathway odi00999
Organism: Orrella dioscoreae (Prokaryotes > Bacteria > Betaproteobacteria > Orrella)
The steps and any description are KEGG's general ones. This genome's genes are matched to them by orthology.
Class: Metabolism > Biosynthesis of other secondary metabolites

[Reactions]
  L-Methionine => S-Adenosyl-L-methionine. Orthophosphate + Diphosphate + S-Adenosyl-L-methionine <=> ATP + L-Methionine + H2O (R00177, EC 2.5.1.6). Catalysed by S-adenosylmethionine synthetase: ODI_R4283.
  3-Dehydroshikimate => 3,5-Dehydroshikimate. 3-Dehydroshikimate + NADP+ <=> 3,5-Dehydroshikimate + NADPH + H+ (R12885, EC 1.1.1.25). Catalysed by shikimate dehydrogenase: ODI_R0680.
